Organism: Rattus norvegicus (translated from human by orthology)

Regulation collected from pathway and interaction resources:
1. A0A0G2K9I8 acts on [this gene product] [HINT, HPRD, HPRD-phos; PMID 17264152, 19101556, 8663146, 15782174, 8288564, 9891755]
2. Prmt1 acts on [this gene product] [HINT, HPRD, HPRD-phos; PMID 17264152, 19101556, 8663146, 15782174, 8288564, 9891755]
3. Tnpo1 activates [this gene product] [DIP, HINT, HPRD, Lit-BM-17, SIGNOR; PMID 17435768, 16901787, 35271311, 9144189, 29970603]
4. A6HJQ8 acts on [this gene product] [PhosphoPoint, SPIKE; PMID 14743216, 17145710]
5. Mknk2 (MAP kinase-interacting serine/threonine-protein kinase 2) acts on [this gene product] [dbPTM; PMID 16111636, 19413330]
6. Ripk3 acts on [this gene product] [PhosphoPoint, SPIKE; PMID 14743216, 17145710]
7. Rps6kb2 activates [this gene product] [PhosphoSite, REACH, RLIMS-P, SIGNOR, Sparser, iPTMnet; PMID 25324306, 29344170]
8. A6KL57 activates [this gene product] [Lit-BM-17, SIGNOR; PMID 25616961]
9. Akt1 (RAC-alpha serine/threonine-protein kinase) inhibits [this gene product] [PhosphoSite, SIGNOR, iPTMnet, phosphoELM; PMID 18562319]
10. Csnk2a1 (Casein kinase II subunit alpha) acts on [this gene product] [PhosphoNetworks, PhosphoSite, iPTMnet, phosphoELM; PMID 8451194]
11. Prkca inhibits [this gene product] [SIGNOR, iPTMnet; PMID 7727389]
12. Tardbp activates [this gene product] [SIGNOR; PMID 33163270]
13. Signalling regulators without a cited paper, each acts on [this gene product]: Prkaca [PhosphoSite, iPTMnet, phosphoELM]; Prkcz [PhosphoPoint]; Prkx [PhosphoSite, phosphoELM]
14. Myc (Myc proto-oncogene protein) induces transcription of [this gene product] [DoRothEA-A, ENCODE-proximal, HTRI, HTRIdb, RegNetwork, SIGNOR, TFactS, TRED, TRRUST, DoRothEA confidence A; PMID 12695333, 12747840, 20010808]
15. A0A0G2JSI8 induces transcription of [this gene product] [DoRothEA-A, DoRothEA-reviews, HTRIdb, DoRothEA confidence A; PMID 20610535]
16. Binding partners, no direction known: A0A0G2K4N8 [HPRD, SPIKE; PMID 14667819, 16189514]; A0A8I5ZLV3 [HPRD, SPIKE; PMID 14667819, 16713569]; A0A8I5ZVN3 [HPRD, SPIKE; PMID 16169070]; A6K1C4 [HPRD, SPIKE; PMID 16169070]; Eif4a3 [HINT, SPIKE; PMID 14730019, 23084401, 23085716, 17145710]; Fen1 [HPRD, Lit-BM-17, SPIKE; PMID 14690413, 16189514]; [this gene product] [DIP, HINT, IntAct, Lit-BM-17; PMID 23455423, 10772858, 29439243, 29946118, 31043593, 33311513, 37481159]; Hnrnpa2b1 [HINT, IntAct; PMID 26496610, 35271311, 30021884]; Hnrnph3 [HINT, IntAct, Lit-BM-17; PMID 22446626, 26496610, 22365833, 25324306]; Khdrbs1 [HINT, IntAct; PMID 17371836, 17548472, 20186123, 24514149, 26496610]; LOC134480579 [HPRD, SPIKE; PMID 16169070]; LOC134480843 [HPRD, SPIKE; PMID 16169070]; Phyhip [HPRD, SPIKE; PMID 16169070]; Rpl21-ps25 [HPRD, SPIKE; PMID 16169070]; Safb [BioGRID, HINT, HPRD; PMID 10212141, 26496610]; Top1 [HINT, InnateDB, SPIKE; PMID 15848144, 17481653, 35271311, 17145710]; Xrn1 [HPRD, SPIKE; PMID 15231747]

Target: Hnrnpa1
Identifier: A0A8I6ALC1